# Coenzyme metabolism > iron-sulfur cluster assembly machinery > cytosolic CIA system > transfer phase > assembly factor (CIA1)

Organism: Populus trichocarpa
Source: MapMan bin assignment (PLAZA 5.0)

Genes assigned to this bin (2):
- LOC7478508 (protein CIA1)
- LOC7458232 (protein CIA1)

Identifier: 7.11.3.2.1
Parent bin: Coenzyme metabolism > iron-sulfur cluster assembly machinery > cytosolic CIA system > transfer phase
